A KEGG organism pathway
Organism: Vicugna pacos (alpaca) (Eukaryotes > Animals > Mammals > Artiodactyla)
Derived from the reference map by orthology, which does not show that the pathway is active here.

[Interactions and regulation (reference wiring, genes placed by orthology)]
- IFNG activates PSME1/PSME2/PSME3.
- TNF activates PSME1/PSME2/PSME3.
- TAPBP binds 102531552 [MHC1] group (102531552 [MHC1], 102541118 [MHC1], 102541374 [MHC1], 102541718 [MHC1], 102542278 [MHC1], 102542512 [MHC1], 102543520 [MHC1], 102545610 [MHC1], 102545865 [MHC1]) and TAP1/TAP2.
- 102531552 [MHC1] group changes state to 102531552 [MHC1] group.
- 102531552 [MHC1] group activates 116278047 [TRAV]/116280840 [TRAV] and 102544032 [KLRD1]/102526501 [KIR3DL].
- CD8A/CD8B binds 102531552 [MHC1] group.
- LGMN activates CD74.
- CD74 changes state to CD74.
- CTSB group (CTSB, CTSL, CTSV, CTSS) activates CD74.
- 102532423 [MHC2] group (102532423 [MHC2], 102532668 [MHC2], 102532908 [MHC2], 102533164 [MHC2], 102533644 [MHC2], 102534820 [MHC2], 102535226 [MHC2], 102536963 [MHC2], 102537458 [MHC2], 102537705 [MHC2], 116284686 [MHC2]) activates CD74.
- CD4 binds 102532423 [MHC2] group.
- 102532423 [MHC2] group activates 116278047 [TRAV]/116280840 [TRAV].
- 102532423 [MHC2] group changes state to 102532423 [MHC2] group.

[Genes]
- CTSB (102533649): cathepsin B isoform X2 [K01363; EC 3.4.22.1]
- CTSL (102526045): cathepsin L1 [K01365; EC 3.4.22.15]
- CTSV (102544875): cathepsin L2 [K01365; EC 3.4.22.15]
- CTSS (102544736): cathepsin S isoform X1 [K01368; EC 3.4.22.27]
- LGMN (102544336): legumain [K01369; EC 3.4.22.34]
- TNF (102541924): tumor necrosis factor [K03156]
- HSPA1L (102526911): heat shock 70 kDa protein 1-like [K03283]
- HSPA6 (102533561): heat shock 70 kDa protein 6 [K03283]
- HSPA8 (102538935): heat shock cognate 71 kDa protein isoform X1 [K03283]
- 102544230: heat shock 70 kDa protein 1B [K03283]
- HSP90AA1 (102528380): heat shock protein HSP 90-alpha isoform X1 [K04079]
- HSP90AB1 (102534574): heat shock protein HSP 90-beta [K04079]
- IFNG (102534412): interferon gamma [K04687]
- TAP1 (102535891): LOW QUALITY PROTEIN: antigen peptide transporter 1 [K05653; EC 7.4.2.14]
- TAP2 (107033346): antigen peptide transporter 2 [K05654; EC 7.4.2.14]
- CREB1 (102531048): cyclic AMP-responsive element-binding protein 1 isoform X1 [K05870]
- CD4 (102530125): T-cell surface glycoprotein CD4 [K06454]
- CD8A (102525677): T-cell surface glycoprotein CD8 alpha chain [K06458]
- CD8B (102525925): T-cell surface glycoprotein CD8 beta chain [K06459]
- CD74 (102542697): CD74 antigen [K06505]
- 102544032: killer cell lectin-like receptor subfamily D member 1 [K06516]
- PSME1 (102538818): proteasome activator subunit 1 (PA28 alpha) [K06696]
- PSME2 (102539640): proteasome activator subunit 2 (PA28 beta) [K06697]
- PSME3 (102534956): proteasome activator complex subunit 3 [K06698]
- 102531552: BOLA class I histocompatibility antigen, alpha chain BL3-7-like [K06751]
- 102541118: LOW QUALITY PROTEIN: H-2 class I histocompatibility antigen, Q9 alpha chain-like [K06751]
- 102541374: patr class I histocompatibility antigen, A-126 alpha chain-like isoform X1 [K06751]
- 102541718: patr class I histocompatibility antigen, B-2 alpha chain-like isoform X1 [K06751]
- 102542278: LOW QUALITY PROTEIN: class I histocompatibility antigen, Gogo-B*0102 alpha chain-like [K06751]
- 102542512: LOW QUALITY PROTEIN: popy Class I histocompatibility antigen, A-1 alpha chain-like [K06751]
- 102543520: BOLA class I histocompatibility antigen, alpha chain BL3-7-like isoform X1 [K06751]
- 102545610: LOW QUALITY PROTEIN: class I histocompatibility antigen, Gogo-C*0203 alpha chain-like [K06751]
- 102545865: saoe class I histocompatibility antigen, A alpha chain-like [K06751]
- 102532423: LOW QUALITY PROTEIN: HLA class II histocompatibility antigen, DP alpha 1 chain [K06752]
- 102532668: HLA class II histocompatibility antigen, DO alpha chain [K06752]
- 102532908: HLA class II histocompatibility antigen, DM alpha chain isoform X2 [K06752]
- 102533164: HLA class II histocompatibility antigen, DM beta chain [K06752]
- 102533644: rano class II histocompatibility antigen, A beta chain-like [K06752]
- 102534820: SLA class II histocompatibility antigen, DQ haplotype D alpha chain [K06752]
- 102535226: HLA class II histocompatibility antigen, DO beta chain-like [K06752]
- 102536963: mamu class II histocompatibility antigen, DR alpha chain [K06752]
- 102537458: LOW QUALITY PROTEIN: SLA class II histocompatibility antigen, DQ haplotype D alpha chain-like [K06752]
- 102537705: DLA class II histocompatibility antigen, DR-1 beta chain-like [K06752]
- 116284686: DLA class II histocompatibility antigen, DR-1 beta chain-like [K06752]
- 102526501: killer cell immunoglobulin-like receptor 3DL [K07980]
- CANX (102545419): calnexin [K08054]
- B2M (102539482): beta-2-microglobulin [K08055]
- PDIA3 (102538048): protein disulfide-isomerase A3 [K08056; EC 5.3.4.1]
- CALR (102540723): calreticulin [K08057]
- TAPBP (102531196): TAP binding protein (tapasin) [K08058]
- IFI30 (102536042): interferon, gamma-inducible protein 30 [K08059]
- RFX5 (102530070): regulatory factor X 5 [K08061]
- RFXANK (102528473): regulatory factor X-associated ankyrin-containing protein [K08062]
- RFXAP (102529776): regulatory factor X-associated protein [K08063]
- NFYA (102530000): nuclear transcription factor Y, alpha [K08064]
- NFYB (102546071): nuclear transcription Y subunit beta [K08065]
- NFYC (102525847): nuclear transcription factor Y, gamma [K08066]
- HSPA4 (102538531): heat shock 70 kDa protein 4 isoform X1 [K09489]
- HSPA5 (102531459): endoplasmic reticulum chaperone BiP [K09490; EC 5.6.1.10]
- 116278047: uncharacterized protein LOC116278047 [K10784]
- 116280840: LOW QUALITY PROTEIN: uncharacterized protein LOC116280840 [K10784]
- HSPA2 (102526035): heat shock 70kDa protein 2 [K26598]
- TAPBPL (102525130): tapasin-related protein [K28445]

The pathway described above: Antigen processing and presentation - Vicugna pacos (alpaca)
KEGG pathway vpc04612
Class: Organismal Systems > Immune system
